Organism: Cajanus cajan
Source: PlantRegMap
Method: promoter motif matches that lie in conserved elements or pass the FunTFBS conservation filter

Targets with a functional binding site (FunTFBS) (16):
C.cajan_37393, C.cajan_31627, C.cajan_30779, C.cajan_01327, C.cajan_02869, C.cajan_27719, C.cajan_13311, C.cajan_11751, C.cajan_29198, C.cajan_33195, C.cajan_20071, C.cajan_20927, C.cajan_15728, C.cajan_21540, C.cajan_44042, C.cajan_13589

Targets with a motif in a conserved element (351):
C.cajan_00314, C.cajan_00328, C.cajan_00383, C.cajan_00455, C.cajan_00496, C.cajan_00680, C.cajan_00982, C.cajan_01113, C.cajan_01486, C.cajan_01565, C.cajan_01651, C.cajan_01825, C.cajan_01857, C.cajan_01890, C.cajan_01917, C.cajan_02237, C.cajan_02253, C.cajan_02312, C.cajan_02340, C.cajan_02341, C.cajan_02507, C.cajan_02508, C.cajan_02514, C.cajan_02606, C.cajan_02614,
C.cajan_02630, C.cajan_02635, C.cajan_02702, C.cajan_02919, C.cajan_03113, C.cajan_03355, C.cajan_03359, C.cajan_03611, C.cajan_03628, C.cajan_03655, C.cajan_03705, C.cajan_03723, C.cajan_03925, C.cajan_03962, C.cajan_03977, C.cajan_04010, C.cajan_04052, C.cajan_04237, C.cajan_04371, C.cajan_04378, C.cajan_04395, C.cajan_04428, C.cajan_04491, C.cajan_04622, C.cajan_04821,
C.cajan_04881, C.cajan_04934, C.cajan_05014, C.cajan_05060, C.cajan_05115, C.cajan_05265, C.cajan_05315, C.cajan_05461, C.cajan_05622, C.cajan_05624, C.cajan_05775, C.cajan_05835, C.cajan_05876, C.cajan_05883, C.cajan_05912, C.cajan_05948, C.cajan_06007, C.cajan_06015, C.cajan_06085, C.cajan_06491, C.cajan_06568, C.cajan_06870, C.cajan_06885, C.cajan_06939, C.cajan_06953,
C.cajan_06954, C.cajan_06962, C.cajan_07011, C.cajan_07256, C.cajan_07419, C.cajan_07503, C.cajan_07668, C.cajan_07683, C.cajan_07819, C.cajan_07879, C.cajan_07922, C.cajan_08282, C.cajan_08297, C.cajan_08722, C.cajan_08725, C.cajan_08893, C.cajan_08947, C.cajan_08962, C.cajan_08963, C.cajan_09014, C.cajan_09068, C.cajan_09138, C.cajan_09145, C.cajan_09246, C.cajan_09298,
C.cajan_09365, C.cajan_09369, C.cajan_09522, C.cajan_09605, C.cajan_09606, C.cajan_09618, C.cajan_09757, C.cajan_09775, C.cajan_09799, C.cajan_09827, C.cajan_09832, C.cajan_09886, C.cajan_09966, C.cajan_10068, C.cajan_10072, C.cajan_10162, C.cajan_10346, C.cajan_10367, C.cajan_10472, C.cajan_10487, C.cajan_10664, C.cajan_10707, C.cajan_10752, C.cajan_10793, C.cajan_10800,
C.cajan_10861, C.cajan_11304, C.cajan_12100, C.cajan_12192, C.cajan_12391, C.cajan_12575, C.cajan_12579, C.cajan_12636, C.cajan_12663, C.cajan_12693, C.cajan_12790, C.cajan_12799, C.cajan_12980, C.cajan_13356, C.cajan_13497, C.cajan_13526, C.cajan_13528, C.cajan_13547, C.cajan_14017, C.cajan_14221, C.cajan_14416, C.cajan_14476, C.cajan_14928, C.cajan_15034, C.cajan_15089,
C.cajan_15130, C.cajan_15182, C.cajan_15241, C.cajan_15566, C.cajan_15632, C.cajan_15980, C.cajan_16279, C.cajan_16391, C.cajan_16515, C.cajan_16658, C.cajan_16969, C.cajan_16977, C.cajan_17002, C.cajan_17053, C.cajan_17068, C.cajan_17137, C.cajan_17290, C.cajan_17582, C.cajan_17778, C.cajan_18014, C.cajan_18074, C.cajan_18190, C.cajan_18192, C.cajan_18237, C.cajan_18927,
C.cajan_18991, C.cajan_18992, C.cajan_19026, C.cajan_19310, C.cajan_19317, C.cajan_19340, C.cajan_19401, C.cajan_19451, C.cajan_19569, C.cajan_19836, C.cajan_19983, C.cajan_20001, C.cajan_20039, C.cajan_20293, C.cajan_20355, C.cajan_20380, C.cajan_20453, C.cajan_20491, C.cajan_20691, C.cajan_20739, C.cajan_20939, C.cajan_20966, C.cajan_21024, C.cajan_21068, C.cajan_21075,
C.cajan_21279, C.cajan_21317, C.cajan_21368, C.cajan_21439, C.cajan_21470, C.cajan_21473, C.cajan_21519, C.cajan_21521, C.cajan_21524, C.cajan_21707, C.cajan_21761, C.cajan_21764, C.cajan_21879, C.cajan_22028, C.cajan_22170, C.cajan_22484, C.cajan_22510, C.cajan_22780, C.cajan_22842, C.cajan_22899, C.cajan_22986, C.cajan_23110, C.cajan_23651, C.cajan_23871, C.cajan_23917,
C.cajan_23989, C.cajan_24079, C.cajan_24133, C.cajan_24134, C.cajan_24391, C.cajan_24475, C.cajan_24608, C.cajan_24622, C.cajan_24653, C.cajan_24666, C.cajan_24868, C.cajan_24983, C.cajan_25177, C.cajan_25473, C.cajan_25483, C.cajan_25622, C.cajan_25697, C.cajan_25720, C.cajan_25793, C.cajan_25794, C.cajan_25958, C.cajan_26145, C.cajan_26163, C.cajan_26222, C.cajan_26643,
C.cajan_26688, C.cajan_26811, C.cajan_26971, C.cajan_26972, C.cajan_27694, C.cajan_27976, C.cajan_28334, C.cajan_28930, C.cajan_28953, C.cajan_28987, C.cajan_29016, C.cajan_29124, C.cajan_29270, C.cajan_29453, C.cajan_29488, C.cajan_29495, C.cajan_29543, C.cajan_29906, C.cajan_30166, C.cajan_30217, C.cajan_30368, C.cajan_30614, C.cajan_30644, C.cajan_30984, C.cajan_31075,
C.cajan_31280, C.cajan_31366, C.cajan_31496, C.cajan_31580, C.cajan_31619, C.cajan_32351, C.cajan_32356, C.cajan_32358, C.cajan_32987, C.cajan_33127, C.cajan_33667, C.cajan_34023, C.cajan_34044, C.cajan_34133, C.cajan_34522, C.cajan_34554, C.cajan_35130, C.cajan_35240, C.cajan_35352, C.cajan_35357, C.cajan_35358, C.cajan_35372, C.cajan_35720, C.cajan_35722, C.cajan_35740,
C.cajan_36025, C.cajan_36052, C.cajan_36068, C.cajan_36125, C.cajan_36151, C.cajan_36354, C.cajan_36409, C.cajan_36413, C.cajan_36424, C.cajan_36464, C.cajan_36628, C.cajan_37091, C.cajan_37258, C.cajan_37308, C.cajan_37725, C.cajan_38117, C.cajan_38600, C.cajan_38932, C.cajan_39047, C.cajan_39079, C.cajan_39866, C.cajan_39955, C.cajan_40299, C.cajan_40473, C.cajan_40476,
C.cajan_40706, C.cajan_40742, C.cajan_41100, C.cajan_41106, C.cajan_41269, C.cajan_41339, C.cajan_41508, C.cajan_41554, C.cajan_42064, C.cajan_42317, C.cajan_42752, C.cajan_42866, C.cajan_42868, C.cajan_42869, C.cajan_42911, C.cajan_43212, C.cajan_43627, C.cajan_44802, C.cajan_45979, C.cajan_46127, C.cajan_46699, C.cajan_46809, C.cajan_47490, C.cajan_47570, C.cajan_48222,
C.cajan_48534

Regulon: C.cajan_09673 targets
